# Drug metabolism - cytochrome P450 - Nymphalis io (European peacock)
KEGG pathway niq00982
Organism: Nymphalis io (European peacock) (Eukaryotes > Animals > Insects > Lepidoptera)
Derived from the reference map by orthology, which does not show that the pathway is active here.
Only part of this genome's gene assignments is listed here.
Class: Metabolism > Xenobiotics biodegradation and metabolism

Reactions:
  Morphine (BAN) => Morphine-3-glucuronide. Morphine + UDP-glucuronate <=> Morphine-3-glucuronide + UDP (R08262, EC 2.4.1.17). Catalysed by glucuronosyltransferase: UGT44A1 (126769667), 126769674, 126769739, Ugt2 (126775796), UGT47A1 (126775971), 126777523, 126779518, 126779523.
  Morphine (BAN) => Morphine-6-glucuronide. Morphine + UDP-glucuronate <=> Morphine-6-glucuronide + UDP (R08263, EC 2.4.1.17). Catalysed by glucuronosyltransferase: UGT44A1, 126769674, 126769739, Ugt2, UGT47A1, 126777523, 126779518, 126779523.
  Codeine (USP) => Codeine-6-glucuronide. UDP-glucuronate + Codeine <=> UDP + Codeine-6-glucuronide (R08261, EC 2.4.1.17). Catalysed by glucuronosyltransferase: UGT44A1, 126769674, 126769739, Ugt2, UGT47A1, 126777523, 126779518, 126779523.
  Aldophosphamide => 4-Glutathionyl cyclophosphamide. Aldophosphamide + Glutathione <=> 4-Glutathionyl cyclophosphamide + H2O (R08280, EC 2.5.1.18). Catalysed by glutathione S-transferase: GSTe3 (126768799), gfzf (126772729), GSTd1 (126772856), GSTd2 (126773072), GSTt1 (126773677), 126775017, 126775026, 126778896; prostaglandin-H2 D-isomerase / glutathione transferase: 126771784, 126771792, 126771793, 126771794, 126772871.
  Aldophosphamide => Alcophosphamide. Aldophosphamide + NADH + H+ <=> Alcophosphamide + NAD+ (R08281, EC 1.1.1.1). Catalysed by S-(hydroxymethyl)glutathione dehydrogenase / alcohol dehydrogenase: Fdh (126774324).
  Aldophosphamide => Carboxyphosphamide. Aldophosphamide + NAD+ + H2O <=> Carboxyphosphamide + NADH + H+ (R08282, EC 1.2.1.5). Catalysed by aldehyde dehydrogenase (NAD(P)+): Aldh-III (126774799).
  Aldophosphamide => Carboxyphosphamide. Aldophosphamide + NADP+ + H2O <=> Carboxyphosphamide + NADPH + H+ (R08283, EC 1.2.1.5). Catalysed by aldehyde dehydrogenase (NAD(P)+): Aldh-III.
  2-Phenyl-1,3-propanediol monocarbamate => 3-Carbamoyl-2-phenylpropionaldehyde. 2-Phenyl-1,3-propanediol monocarbamate + NAD+ <=> 3-Carbamoyl-2-phenylpropionaldehyde + NADH + H+ (R08306, EC 1.1.1.1). Catalysed by S-(hydroxymethyl)glutathione dehydrogenase / alcohol dehydrogenase: Fdh.
  3-Carbamoyl-2-phenylpropionaldehyde => 3-Carbamoyl-2-phenylpropionic acid. 3-Carbamoyl-2-phenylpropionaldehyde + NAD+ + H2O <=> 3-Carbamoyl-2-phenylpropionic acid + NADH + H+ (R08307, EC 1.2.1.5). Catalysed by aldehyde dehydrogenase (NAD(P)+): Aldh-III.
  4-Hydroxy-5-phenyltetrahydro-1,3-oxazin-2-one => 5-Phenyl-1,3-oxazinane-2,4-dione. 4-Hydroxy-5-phenyltetrahydro-1,3-oxazin-2-one + NAD+ <=> 5-Phenyl-1,3-oxazinane-2,4-dione + NADH + H+ (R08310, EC 1.1.1.1). Catalysed by S-(hydroxymethyl)glutathione dehydrogenase / alcohol dehydrogenase: Fdh.
